L-histidine biosynthesis in Planococcus maitriensis

Class: Amino-acid biosynthesis. Proteins placed by automatic annotation (unreviewed entries).

Sub-pathway: L-histidine from 5-phospho-alpha-D-ribose 1-diphosphate
Step 1 of 9: ATP phosphoribosyltransferase (EC 2.4.2.17). Genes: hisG (DP119_12935, A0A365K3F7)
  1-(5-phospho-beta-D-ribosyl)-ATP + diphosphate = 5-phospho-alpha-D-ribose 1-diphosphate + ATP [RHEA:18473]
Step 3 of 9: phosphoribosyl-AMP cyclohydrolase (EC 3.5.4.19); phosphoribosyl-ATP diphosphatase (EC 3.6.1.31). Genes: hisI (DP119_12905, A0A365K251)
  1-(5-phospho-beta-D-ribosyl)-5'-AMP + H2O = 1-(5-phospho-beta-D-ribosyl)-5-[(5-phospho-beta-D-ribosylamino)methylideneamino]imidazole-4-carboxamide [RHEA:20049]
  1-(5-phospho-beta-D-ribosyl)-ATP + H2O = 1-(5-phospho-beta-D-ribosyl)-5'-AMP + diphosphate + H(+) [RHEA:22828]
Step 4 of 9: 1-(5-phosphoribosyl)-5-[(5-phosphoribosylamino)methylideneamino]imidazole-4-carboxamide isomerase (EC 5.3.1.16). Genes: hisA (DP119_12915, A0A365K230)
  1-(5-phospho-beta-D-ribosyl)-5-[(5-phospho-beta-D-ribosylamino)methylideneamino]imidazole-4-carboxamide = 5-[(5-phospho-1-deoxy-D-ribulos-1-ylimino)methylamino]-1-(5-phospho-beta-D-ribosyl)imidazole-4-carboxamide [RHEA:15469]
Step 5 of 9: imidazole glycerol-phosphate synthase (EC 4.3.2.10). Genes: hisF (DP119_12910, A0A365K2H4)
  5-[(5-phospho-1-deoxy-D-ribulos-1-ylimino)methylamino]-1-(5-phospho-beta-D-ribosyl)imidazole-4-carboxamide + L-glutamine = D-erythro-1-(imidazol-4-yl)glycerol 3-phosphate + 5-amino-1-(5-phospho-beta-D-ribosyl)imidazole-4-carboxamide + L-glutamate + H(+) [RHEA:24793]
Step 5 of 9: imidazole glycerol-phosphate synthase (EC 4.3.2.10); glutaminase (EC 3.5.1.2). Genes: hisH (DP119_12920, A0A365K235)
  5-[(5-phospho-1-deoxy-D-ribulos-1-ylimino)methylamino]-1-(5-phospho-beta-D-ribosyl)imidazole-4-carboxamide + L-glutamine = D-erythro-1-(imidazol-4-yl)glycerol 3-phosphate + 5-amino-1-(5-phospho-beta-D-ribosyl)imidazole-4-carboxamide + L-glutamate + H(+) [RHEA:24793]
  L-glutamine + H2O = L-glutamate + NH4(+) [RHEA:15889]
Step 6 of 9: imidazoleglycerol-phosphate dehydratase (EC 4.2.1.19). Genes: hisB (DP119_12925, A0A365K2B7)
  D-erythro-1-(imidazol-4-yl)glycerol 3-phosphate = 3-(imidazol-4-yl)-2-oxopropyl phosphate + H2O [RHEA:11040]
Step 7 of 9: histidinol-phosphate transaminase (EC 2.6.1.9). Genes: hisC (DP119_08760, A0A365K5E1)
  L-histidinol phosphate + 2-oxoglutarate = 3-(imidazol-4-yl)-2-oxopropyl phosphate + L-glutamate [RHEA:23744]
Step 8 of 9: histidinol-phosphatase (EC 3.1.3.15). Genes: DP119_14360 (A0A365K0X9)
  L-histidinol phosphate + H2O = L-histidinol + phosphate [RHEA:14465]
Step 9 of 9: histidinol dehydrogenase (EC 1.1.1.23). Genes: hisD (DP119_12930, A0A365K234)
  L-histidinol + 2 NAD(+) + H2O = L-histidine + 2 NADH + 3 H(+) [RHEA:20641]

Not placed at a step:
Other members. Genes: hisZ (DP119_12940, A0A365K232)
